One subsystem of Gut microbiome atlas model msp_1353, a genome-scale metabolic model of unclassified Clostridium (metagenomic species pangenome msp_1353): 3 reactions.
The model file names no subsystems; reactions are grouped by the subsystem or pathway that their identifiers have in BiGG, VMH, KEGG or MetaCyc, so a group may be only a fragment of its pathway.

- ATP + Pyridoxal → ADP + Pyridoxal phosphate in the cytosol. ATP:pyridoxal 5'-phosphotransferase (EC 2.7.1.35), no gene assigned.
- ATP + Pyridoxol → ADP + Pyridoxine phosphate in the cytosol. ATP:pyridoxal 5'-phosphotransferase (EC 2.7.1.35), no gene assigned.
- ATP + PM → ADP + Pyridoxamine phosphate in the cytosol. ATP:pyridoxal 5'-phosphotransferase (EC 2.7.1.35), no gene assigned.

Subsystem: Vitamin B6 metabolism